Organism: Stella humosa ATCC 43930, genome GCF_006738645.1 (Alphaproteobacteria); 2 of 37 orthologous groups of one pathway present.

- MltE, Lytic murein transglycosylase or regulatory protein (may contain LysM/invasin domain), includes type III secretion system proteins IagB/IpgF/YsaH (COG0741): STVA_RS09765 (WP_142235720.1, 652 aa), STVA_RS21155 (WP_170216558.1, 541 aa)
- YopM, Type III secretion system effector YopM, contains leucine-rich repeats (COG4886): STVA_RS05780 (WP_142235675.1, 617 aa)
Not found in this genome: FlgN (COG3418), LcrH (COG6021), LcrQ (COG6030), SctA (COG6009), SctB (COG6010), SctD (COG6011), SctE (COG5613), SctF (COG6012), SctG (COG3126), SctI (COG6013), SctJ (COG4669), SctK (COG6014), SctL (COG1317), SctN (COG1157), SctO (COG6015), SctP (COG6016), SctQ (COG1886), SctR (COG4790), SctS (COG4794), SctT (COG4791), SctU (COG4792), SctV (COG4789), SctW (COG6017), SycN (COG6023), TyeA (COG6024), YlqH (COG2257), YopE (COG6025), YopH (COG5599), YopP (COG6026), YopR (COG6028), YopT (COG6029), YscB (COG6020), YscE (COG6019), YscG (COG6018), YscX (COG6022)

Pathway or system: Type III secretion system.
